cuticular wax biosynthesis

Organism: Zea mays Ms71
Source: MaizeGDB_E2P2_Ms71 E2P2 pathway table (computationally predicted pathway/genome database)

Identifier: PWY-282
Pathway class: Epidermal Structures; Fatty Acid and Lipid Biosynthesis
Linked pathways: a very-long-chain fatty acyl-CoA -> very long chain fatty acid biosynthesis I
Evidence in the reference record: experimental
References: PMID 10330468, 16980563, 18621978, 17905869

Summary (from the reference record of this pathway):
Above-ground epidermal surfaces of vascular plants are covered by a lipophilic layer known as the cuticle. Plant cuticles are composed of cutin (cutin biosynthesis) and cuticular wax. The major components of cuticular wax are very long chain fatty acids (chain length is greater than 18 carbon) and very long chain fatty acid derived aldehydes, alkanes, secondary alcohols, ketones, primary alcohols, and wax esters. The composition of cuticular wax varies among species and even within species in different tissues and at different developmental stages.

Steps:
1. a very-long-chain fatty acyl-CoA + NADPH + H+ => a very-long-chain fatty aldehyde + coenzyme A + NADP+ (EC 1.2.1; RXN-1021)
   no enzyme is linked to this step in the database
2. a very-long-chain fatty aldehyde => an alkane + carbon monoxide (EC 4.1.99.5; RXN-1025)
   no enzyme is linked to this step in the database
3. an alkane => a secondary alcohol (RXN-1022)
   no enzyme is linked to this step in the database
4. a secondary alcohol + an oxidized electron carrier => a ketone + a reduced two electron carrier (EC 1.1.99; RXN-1023)
   no enzyme is linked to this step in the database
5. a very-long-chain fatty acyl-CoA + 2 NADPH + 2 H+ => a very-long-chain fatty alcohol + 2 NADP+ + coenzyme A (EC 1.2.1; RXNQT-4192)
   no enzyme is linked to this step in the database
6. a very-long-chain fatty alcohol + a long-chain fatty acyl-CoA => a wax ester + coenzyme A (EC 2.3.1.75; RXNQT-4193)
   enzyme: long-chain-alcohol O-fatty-acyltransferase, encoded by Zm00035ab082840, Zm00035ab089620, Zm00035ab161720, Zm00035ab163380, Zm00035ab306600, Zm00035ab418620, Zm00035ab441920

Genes (7): Zm00035ab082840, Zm00035ab089620, Zm00035ab161720, Zm00035ab163380, Zm00035ab306600, Zm00035ab418620, Zm00035ab441920
